Pathway: Protein export - Hylemonella gracilis
KEGG pathway hgr03060
Organism: Hylemonella gracilis (Prokaryotes > Bacteria > Betaproteobacteria > Hylemonella)
Genes are placed on KEGG's reference pathway by orthology. The organism may not use every step.
Class: Genetic Information Processing > Folding, sorting and degradation

[Genes]
- DW355_01410: preprotein translocase subunit SecY [K03076]
- DW355_04865: preprotein translocase subunit SecE [K03073]
- DW355_15890: preprotein translocase subunit SecG [K03075]
- secD (DW355_03865): protein translocase subunit SecD [K03072]
- DW355_03870: protein translocase subunit SecF [K03074]
- DW355_03860: preprotein translocase subunit YajC [K03210]
- DW355_03580: membrane protein insertase YidC [K03217]
- DW355_06490: preprotein translocase subunit SecA [K03070; EC 7.4.2.8]
- DW355_00655: protein-export chaperone SecB [K03071]
- DW355_17265: signal recognition particle protein [K03106; EC 3.6.5.4]
- DW355_00040: signal recognition particle-docking protein FtsY [K03110]
- DW355_17535: signal recognition particle-docking protein FtsY [K03110]
- DW355_08245: Sec-independent protein translocase subunit TatB [K03117]
- tatC (DW355_08250): twin-arginine translocase subunit TatC [K03118]
- lepB (DW355_09305): signal peptidase I [K03100; EC 3.4.21.89]
- lspA (DW355_08475): signal peptidase II [K03101; EC 3.4.23.36]
